Organism: Cricetibacter osteomyelitidis. Proteins placed by automatic annotation (unreviewed entries).

Sub-pathway: chorismate from D-erythrose 4-phosphate and phosphoenolpyruvate
Step 1 of 7: 3-deoxy-7-phosphoheptulonate synthase (EC 2.5.1.54). Genes: EDC44_13312 (A0A4R2SSM4), EDC44_11818 (A0A4R2ST00)
  D-erythrose 4-phosphate + phosphoenolpyruvate + H2O = 7-phospho-2-dehydro-3-deoxy-D-arabino-heptonate + phosphate [RHEA:14717]
Step 2 of 7: 3-dehydroquinate synthase (EC 4.2.3.4). Genes: aroB (EDC44_10731, A0A4R2T0Z0)
  7-phospho-2-dehydro-3-deoxy-D-arabino-heptonate = 3-dehydroquinate + phosphate [RHEA:21968]
Step 3 of 7: 3-dehydroquinate dehydratase (EC 4.2.1.10). Genes: aroQ (EDC44_10431, A0A4R2TH25)
  3-dehydroquinate = 3-dehydroshikimate + H2O [RHEA:21096]
Step 4 of 7: shikimate dehydrogenase (NADP(+)) (EC 1.1.1.25). Genes: aroE (EDC44_11361, A0A4R2SZF1)
  shikimate + NADP(+) = 3-dehydroshikimate + NADPH + H(+) [RHEA:17737]
Step 5 of 7: shikimate kinase (EC 2.7.1.71). Genes: aroK (EDC44_10730, A0A4R2SYX2)
  shikimate + ATP = 3-phosphoshikimate + ADP + H(+) [RHEA:13121]
Step 6 of 7: 3-phosphoshikimate 1-carboxyvinyltransferase (EC 2.5.1.19). Genes: aroA (EDC44_1205, A0A4R2T856)
  3-phosphoshikimate + phosphoenolpyruvate = 5-O-(1-carboxyvinyl)-3-phosphoshikimate + phosphate [RHEA:21256]
Step 7 of 7: chorismate synthase (EC 4.2.3.5). Genes: aroC (EDC44_10153, A0A4R2T7K4)
  5-O-(1-carboxyvinyl)-3-phosphoshikimate = chorismate + phosphate [RHEA:21020]

Pathway: chorismate biosynthesis (metabolic intermediate biosynthesis) in Cricetibacter osteomyelitidis.
